One subsystem of EMBL GEMs Thalassotalea crassostreae LPB0090, a genome-scale metabolic model of Thalassotalea crassostreae LPB0090: 6 reactions and 3 genes.
The model file names no subsystems; reactions are grouped by the subsystem or pathway that their identifiers have in BiGG, VMH, KEGG or MetaCyc, so a group may be only a fragment of its pathway.

1. Dihydroxy acid dehydratase  2 3 dihydroxy 3 methylpentanoate
   (R)-2,3-Dihydroxy-3-methylpentanoate -> H2O + R 2 Oxo 3 methylpentanoate  (cytosol)

2. Isoleucine dehydrogenase, EC 1.4.1.20, 1.4.1.9
   H2O + L-Isoleucine + Nicotinamide adenine dinucleotide <-> H+ + Nicotinamide adenine dinucleotide - reduced + Ammonium + R 2 Oxo 3 methylpentanoate  (cytosol)
   Genes: WP_068546319.1

3. Ornithine carbamoyltransferase, EC 2.1.3.3
   Carbamoyl phosphate + L Ornithine <-> L-Citrulline + H+ + Phosphate  (cytosol)
   Genes: WP_068544370.1

4. O succinylhomoserine lyase  methanethiol, EC 4.2.99.9
   O-Succinyl-L-homoserine + Methanethiol -> H+ + L-Methionine + Succinate  (cytosol)

5. L methionine S oxide reductase  H2O2
   Hydrogen peroxide + L-Methionine -> H2O + L Methionine S oxide  (cytosol)
   Genes: WP_068545961.1

6. L methionine S oxide reductase  trdrd, EC 1.8.4.13, 1.8.4.14
   Reduced thioredoxin + L Methionine S oxide -> H2O + L-Methionine + Oxidized thioredoxin  (cytosol)
   Genes: WP_068545961.1

Genes: WP_068546319.1, WP_068545961.1, WP_068544370.1

Subsystem: Amino acids and related molecules